# Strip1
Organism: Mus musculus (translated from human by orthology)
Identifier: Q8C079
Protein name: Striatin-interacting protein 1

Regulation collected from pathway and interaction resources:
1. Binding partners, no direction known: Cttnbp2nl [HINT, IntAct; PMID 18782753, 33961781]; Ppp2ca [HINT, IntAct; PMID 18782753, 19156129, 25531779, 26496610, 28330616, 33633399, 33961781, 35271311]; Ppp2cb [HINT, IntAct; PMID 18782753, 25531779, 26496610, 33961781, 35271311]; Stk24 [HINT, IntAct, SPIKE; PMID 18782753, 25531779, 32707033, 35271311, 17353931]; Traf3ip3 [HINT, IntAct, SPIKE; PMID 18782753, 33961781]